Glycerol degradation via glycerol kinase pathway in Penicillium roqueforti FM164

Class: Polyol metabolism. Proteins placed by automatic annotation (unreviewed entries).

Other members. Genes: PROQFM164_S05g000538 (W6QJV7), GK3P (PROQFM164_S04g000275, W6QMI0)
